DTTP biosynthesis in Paracoccus alkenifer

Class: Pyrimidine metabolism. Proteins placed by automatic annotation (unreviewed entries).

Member: thymidylate synthase (FAD) (EC 2.1.1.148). Genes: thyX (SAMN04488075_2455, A0A1H6N0E9)
  dUMP + (6R)-5,10-methylene-5,6,7,8-tetrahydrofolate + NADPH + H(+) = dTMP + (6S)-5,6,7,8-tetrahydrofolate + NADP(+) [RHEA:29043]
